Polypeptide chain elongation in Mixta gaviniae

Class: Protein biosynthesis. Proteins placed by automatic annotation (unreviewed entries).

Other members. Genes: efp (C2E15_18750, A0A1X1DXI6)
